MapMan bin: Multi-process regulation > SnRK1-kinase regulatory system > SnRK1-activating protein kinase (GRIK)
Species: Brassica oleracea
Database: MapMan bin assignment (PLAZA 5.0)
Identifier: 27.3.2
Parent bin: Multi-process regulation > SnRK1-kinase regulatory system

Genes assigned to this bin (2):
- BolC2t07246H
- BolC9t58195H
